L-isoleucine biosynthesis in Thermobaculum terrenum ATCC BAA-798

Class: Amino-acid biosynthesis. Proteins placed by automatic annotation (unreviewed entries).

Sub-pathway: 2-oxobutanoate from pyruvate
Step 1 of 3: (R)-citramalate synthase (EC 2.3.3.21). Genes: Tter_0193 (D1CDV9)
  pyruvate + acetyl-CoA + H2O = (3R)-citramalate + CoA + H(+) [RHEA:19045]

Sub-pathway: L-isoleucine from 2-oxobutanoate
Step 1 of 4: acetolactate synthase (EC 2.2.1.6). Genes: Tter_0186 (D1CDV2), Tter_0187 (D1CDV3)
  2 pyruvate + H(+) = (2S)-2-acetolactate + CO2 [RHEA:25249]
Step 2 of 4: ketol-acid reductoisomerase (NADP(+)) (EC 1.1.1.86); ketol-acid reductoisomerase [NAD(P)(+)] (EC 1.1.1.383). Genes: ilvC (Tter_0188, D1CDV4)
  (2R)-2,3-dihydroxy-3-methylbutanoate + NADP(+) = (2S)-2-acetolactate + NADPH + H(+) [RHEA:22068]
  (2R,3R)-2,3-dihydroxy-3-methylpentanoate + NADP(+) = (S)-2-ethyl-2-hydroxy-3-oxobutanoate + NADPH + H(+) [RHEA:13493]
Step 3 of 4: dihydroxy-acid dehydratase (EC 4.2.1.9). Genes: ilvD (Tter_0196, D1CDW2)
  (2R,3R)-2,3-dihydroxy-3-methylpentanoate = (S)-3-methyl-2-oxopentanoate + H2O [RHEA:27694]
  (2R)-2,3-dihydroxy-3-methylbutanoate = 3-methyl-2-oxobutanoate + H2O [RHEA:24809]
Step 4 of 4: branched-chain-amino-acid transaminase (EC 2.6.1.42). Genes: ilvE (Tter_0782, D1CFJ3)
  L-leucine + 2-oxoglutarate = 4-methyl-2-oxopentanoate + L-glutamate [RHEA:18321]
  L-isoleucine + 2-oxoglutarate = (S)-3-methyl-2-oxopentanoate + L-glutamate [RHEA:24801]
  L-valine + 2-oxoglutarate = 3-methyl-2-oxobutanoate + L-glutamate [RHEA:24813]
Step 4 of 4: branched-chain-amino-acid transaminase (EC 2.6.1.42). Genes: ilvE (Tter_1720, D1CCW1)
  L-leucine + 2-oxoglutarate = 4-methyl-2-oxopentanoate + L-glutamate [RHEA:18321]
  L-valine + 2-oxoglutarate = 3-methyl-2-oxobutanoate + L-glutamate [RHEA:24813]
  L-isoleucine + 2-oxoglutarate = (S)-3-methyl-2-oxopentanoate + L-glutamate [RHEA:24801]
Step 4 of 4: branched-chain-amino-acid transaminase (EC 2.6.1.42). Genes: ilvE (Tter_0191, D1CDV7)
  L-isoleucine + 2-oxoglutarate = (S)-3-methyl-2-oxopentanoate + L-glutamate [RHEA:24801]
  L-valine + 2-oxoglutarate = 3-methyl-2-oxobutanoate + L-glutamate [RHEA:24813]
  L-leucine + 2-oxoglutarate = 4-methyl-2-oxopentanoate + L-glutamate [RHEA:18321]
